# Tryptophan metabolism - Vibrio anguillarum NB10
KEGG pathway vau00380
Organism: Vibrio anguillarum NB10 (Prokaryotes > Bacteria > other Gammaproteobacteria > Vibrio)
The steps and any description are KEGG's general ones. This genome's genes are matched to them by orthology.
Class: Metabolism > Amino acid metabolism

Reactions
- L-Tryptophan => Indole. L-Tryptophan + H2O <=> Indole + Pyruvate + Ammonia (R00673, EC 4.1.99.1). Catalysed by tryptophanase: tnaA (VANGNB10_cI0734c).
- 3-Hydroxyanthranilate => Cinnavalininate. 2 3-Hydroxyanthranilate + 4 Oxygen <=> Cinnavalininate + 2 Superoxide + 2 Hydrogen peroxide + 2 H+ (R02670, EC 1.11.1.21). Catalysed by catalase-peroxidase: VANGNB10_cI0690.
- 2-Oxoadipate => Glutaryl-CoA. 2-Oxoadipate + CoA + NAD+ <=> Glutaryl-CoA + CO2 + NADH + H+ (R01933, EC 1.2.1.-). Catalysed by dihydrolipoyl dehydrogenase: VANGNB10_cI2392, lpdA (VANGNB10_cI0483); 2-oxoglutarate dehydrogenase E2 component (dihydrolipoamide succinyltransferase): sucB (VANGNB10_cI1896c).
- Crotonoyl-CoA => (S)-3-Hydroxybutanoyl-CoA. (S)-3-Hydroxybutanoyl-CoA <=> Crotonoyl-CoA + H2O (R03026, EC 4.2.1.17). Catalysed by 3-hydroxyacyl-CoA dehydrogenase / enoyl-CoA hydratase / 3-hydroxybutyryl-CoA epimerase: fadJ (VANGNB10_cI0923); 3-hydroxyacyl-CoA dehydrogenase / enoyl-CoA hydratase / 3-hydroxybutyryl-CoA epimerase / enoyl-CoA isomerase: fadB (VANGNB10_cI2694).
- (S)-3-Hydroxybutanoyl-CoA => Acetoacetyl-CoA. (S)-3-Hydroxybutanoyl-CoA + NAD+ <=> Acetoacetyl-CoA + NADH + H+ (R01975, EC 1.1.1.35). Catalysed by 3-hydroxyacyl-CoA dehydrogenase / enoyl-CoA hydratase / 3-hydroxybutyryl-CoA epimerase: fadJ; 3-hydroxyacyl-CoA dehydrogenase / enoyl-CoA hydratase / 3-hydroxybutyryl-CoA epimerase / enoyl-CoA isomerase: fadB.
